Organism: Rattus norvegicus (translated from human by orthology)

Regulation collected from pathway and interaction resources:
- Binding partners, no direction known: A0A8I6A8L2 [HINT, HPRD, SPIKE; PMID 33961781, 16189514, 17145710]; Tex9 [HINT, HPRD, IntAct, SPIKE; PMID 33961781, 16189514, 17145710]

Target: A6IWV3
Identifier: A6IWV3